Organism: Rattus norvegicus (translated from human by orthology)
Evidence: text mining, prediction, high-throughput screens or automatic expansion of pathway diagrams; not curated as such by hand

Text-mined or predicted regulation:
- Nr1h2 (Oxysterols receptor LXR-beta) acts on [this gene product] [REACH; PMID 24950377, 26168232]
- A6K8V8 acts on [this gene product] [Sparser; PMID 24947324]
- Akap12 (A-kinase anchor protein 12) acts on [this gene product] [REACH; PMID 27683220]
- Atic (Bifunctional purine biosynthesis protein ATIC) acts on [this gene product] [Sparser; PMID 21945951]
- Brd7 acts on [this gene product] [REACH; PMID 33101843]
- Hipk3 acts on [this gene product] [REACH; PMID 33093574]
- Hmox1 (Heme oxygenase 1) acts on [this gene product] [REACH; PMID 28802045]
- Kdm5a acts on [this gene product] [REACH; PMID 34184733]
- Kdm5b acts on [this gene product] [REACH; PMID 34184733]
- Mcat acts on [this gene product] [REACH; PMID 24553354]
- Prpf19 (Pre-mRNA-processing factor 19) acts on [this gene product] [REACH; PMID 24332808]
- Signalling regulators without a cited paper, each acts on [this gene product]: Ssb, Ssbl1 [REACH]
- Bcl6 represses transcription of [this gene product] [ExTRI, GEREDB; PMID 17558410, 19405121]
- Transcription factors without a cited paper, each regulates transcription of [this gene product]: A0A8I5ZMQ8, Ets1, Foxa1, Gata2, Gata3, Tfap2c [PAZAR, DoRothEA confidence D]; A0A8I5ZPH2 [ReMap, DoRothEA confidence D]; A6HTZ6, A6IXY6 [ENCODE-proximal]; E2f4 [ARACNe-GTEx, PAZAR, DoRothEA confidence D]; Tp53 [ARACNe-GTEx, RegNetwork, TRED, DoRothEA confidence D]

Target: Atr
Identifier: D3Z822